Organism: Tepidibacter formicigenes DSM 15518. Proteins placed by automatic annotation (unreviewed entries).

Sub-pathway: N-formimidoyl-L-glutamate from L-histidine
Step 1 of 3: histidine ammonia-lyase (EC 4.3.1.3). Genes: hutH (SAMN02744037_01117, A0A1M6N059)
  L-histidine = trans-urocanate + NH4(+) [RHEA:21232]
Step 2 of 3: urocanate hydratase (EC 4.2.1.49). Genes: SAMN02744037_01129 (A0A1M6N144)
  4-imidazolone-5-propanoate = trans-urocanate + H2O [RHEA:13101]
Step 3 of 3: imidazolonepropionase (EC 3.5.2.7). Genes: hutI (SAMN02744037_01131, A0A1M6N1H8)
  4-imidazolone-5-propanoate + H2O = N-formimidoyl-L-glutamate [RHEA:23660]

Not placed at a step:
Other members. Genes: SAMN02744037_01130 (A0A1M6N1E9)

Pathway: L-histidine degradation into L-glutamate (amino-acid degradation) in Tepidibacter formicigenes DSM 15518.
